L-lysine degradation via saccharopine pathway in Erwinia typographi

Class: Amino-acid degradation. Proteins placed by automatic annotation (unreviewed entries).

Sub-pathway: glutaryl-CoA from L-lysine
Step 6 of 6: dihydrolipoyllysine-residue succinyltransferase (EC 2.3.1.61). Genes: NG99_18705 (A0A0A3YYF4)
  N(6)-[(R)-dihydrolipoyl]-L-lysyl-[protein] + succinyl-CoA = N(6)-[(R)-S(8)-succinyldihydrolipoyl]-L-lysyl-[protein] + CoA [RHEA:15213]
